Pathway: Biosynthesis of unsaturated fatty acids - Pseudomonas rhizosphaerae
KEGG pathway prh01040
Organism: Pseudomonas rhizosphaerae (Prokaryotes > Bacteria > other Gammaproteobacteria > Pseudomonas)
Derived from the reference map by orthology, which does not show that the pathway is active here.
Class: Metabolism > Lipid metabolism

## Reactions
- Palmitoyl-CoA => Hexadecanoic acid. Palmitoyl-CoA + H2O <=> CoA + Hexadecanoic acid (R01274, EC 3.1.2.2, 3.1.2.20, 3.1.2.-). Catalysed by acyl-CoA thioesterase I: LT40_01860; acyl-CoA thioesterase II: LT40_19485; acyl-CoA thioesterase: LT40_16615.
- Stearoyl-CoA => Oleoyl-CoA. Stearoyl-CoA + 2 Ferrocytochrome b5 + Oxygen + 2 H+ <=> Oleoyl-CoA + 2 Ferricytochrome b5 + 2 H2O (R02222, EC 1.14.19.1). Catalysed by stearoyl-CoA desaturase (Delta-9 desaturase): LT40_15635.
- Palmitoyl-CoA => Palmitoleoyl-CoA. Palmitoyl-CoA + 2 Ferrocytochrome b5 + Oxygen + 2 H+ <=> Palmitoleoyl-CoA + 2 Ferricytochrome b5 + 2 H2O (R12173, EC 1.14.19.1). Catalysed by stearoyl-CoA desaturase (Delta-9 desaturase): LT40_15635.
